# Protein biosynthesis > mRNA quality control > NMD Nonsense-Mediated Decay > SMG1C protein kinase complex

Organism: Lupinus albus
Source: MapMan bin assignment (PLAZA 5.0)

Protein biosynthesis > mRNA quality control > NMD Nonsense-Mediated Decay > SMG1C protein kinase complex > kinase component SMG1 (1):
- Lalb_Chr19g0138511

Protein biosynthesis > mRNA quality control > NMD Nonsense-Mediated Decay > SMG1C protein kinase complex > component SMG8 (1):
- Lalb_Chr24g0394941

Protein biosynthesis > mRNA quality control > NMD Nonsense-Mediated Decay > SMG1C protein kinase complex > component SMG9 (1):
- Lalb_Chr09g0320221

Identifier: 17.3.2.2
Parent bin: Protein biosynthesis > mRNA quality control > NMD Nonsense-Mediated Decay
Child terms with annotated genes: Protein biosynthesis > mRNA quality control > NMD Nonsense-Mediated Decay > SMG1C protein kinase complex > kinase component SMG1 (1); Protein biosynthesis > mRNA quality control > NMD Nonsense-Mediated Decay > SMG1C protein kinase complex > component SMG8 (1); Protein biosynthesis > mRNA quality control > NMD Nonsense-Mediated Decay > SMG1C protein kinase complex > component SMG9 (1)
